MapMan bin: Cytoskeleton organisation > microtubular network > microtubule Tubulin heterodimer formation > gamma-Tubulin Ring Complex (gamma-TuRC) > component GCP4
Species: Zea mays
Database: MapMan bin assignment (MapMan store resource 537)
Identifier: 20.1.2.1.4
Parent bin: Cytoskeleton organisation > microtubular network > microtubule Tubulin heterodimer formation > gamma-Tubulin Ring Complex (gamma-TuRC)

Genes assigned to this bin (1):
- LOC100381625 (Gamma-tubulin complex component 4)
